Organism: Candidatus Thioglobus autotrophicus. Proteins placed by automatic annotation (unreviewed entries).

Sub-pathway: cob(II)yrinate a,c-diamide from sirohydrochlorin (anaerobic route)
Step 10 of 10: cobyrinate a,c-diamide synthase (glutamine-hydrolyzing) (EC 6.3.5.11). Genes: cbiA (SP60_01810, A0A0M4NT17)
  cob(II)yrinate + 2 L-glutamine + 2 ATP + 2 H2O = cob(II)yrinate a,c diamide + 2 L-glutamate + 2 ADP + 2 phosphate + 2 H(+) [RHEA:26289]

Sub-pathway: adenosylcobalamin from cob(II)yrinate a,c-diamide
Step 2 of 7: corrinoid adenosyltransferase (EC 2.5.1.17). Genes: SP60_07245 (A0A0M4PP29)
  2 cob(II)yrinate a,c diamide + reduced [electron-transfer flavoprotein] + 2 ATP = 2 adenosylcob(III)yrinate a,c-diamide + 2 triphosphate + oxidized [electron-transfer flavoprotein] + 3 H(+) [RHEA:11528]
  2 cob(II)alamin + reduced [electron-transfer flavoprotein] + 2 ATP = 2 adenosylcob(III)alamin + 2 triphosphate + oxidized [electron-transfer flavoprotein] + 3 H(+) [RHEA:28671]

Sub-pathway: precorrin-2 from uroporphyrinogen III
Step 1 of 1: uroporphyrinogen-III C-methyltransferase (EC 2.1.1.107); precorrin-2 dehydrogenase (EC 1.3.1.76); sirohydrochlorin ferrochelatase (EC 4.99.1.4). Genes: cysG (SP60_05760, A0A0M4PNK1)
  uroporphyrinogen III + 2 S-adenosyl-L-methionine = precorrin-2 + 2 S-adenosyl-L-homocysteine + H(+) [RHEA:32459]
  precorrin-2 + NAD(+) = sirohydrochlorin + NADH + 2 H(+) [RHEA:15613]
  siroheme + 2 H(+) = sirohydrochlorin + Fe(2+) [RHEA:24360]

Pathway: adenosylcobalamin biosynthesis (cofactor biosynthesis) in Candidatus Thioglobus autotrophicus.
